Pathway: Glycolysis / Gluconeogenesis - Alistipes dispar
KEGG pathway ada00010
Organism: Alistipes dispar (Prokaryotes > Bacteria > Bacteroidota > Alistipes)
The steps and any description are KEGG's general ones. This genome's genes are matched to them by orthology.
Class: Metabolism > Carbohydrate metabolism

Glycolysis is the process of converting glucose into pyruvate and generating small amounts of ATP (energy) and NADH (reducing power). It is a central pathway that produces important precursor metabolites: six-carbon compounds of glucose-6P and fructose-6P and three-carbon compounds of glycerone-P, glyceraldehyde-3P, glycerate-3P, phosphoenolpyruvate, and pyruvate. Acetyl-CoA, another important precursor metabolite, is produced by oxidative decarboxylation of pyruvate. When the enzyme genes of this pathway are examined in completely sequenced genomes, the reaction steps of three-carbon compounds from glycerone-P to pyruvate form a conserved core module, which is found in almost all organisms and which sometimes contains operon structures in bacterial genomes. Gluconeogenesis is a synthesis pathway of glucose from noncarbohydrate precursors. It is essentially a reversal of glycolysis with minor variations of alternative paths.

## Glycolysis (Embden-Meyerhof pathway), glucose => pyruvate (module M00001, complete in this genome)
1. alpha-D-Glucose => alpha-D-Glucose 6-phosphate. ATP + alpha-D-Glucose <=> ADP + alpha-D-Glucose 6-phosphate (R01786, EC 2.7.1.2). Catalysed by glucokinase: A5CPEGH6_12810, A5CPEGH6_16550, A5CPEGH6_19330, glk (A5CPEGH6_20980).
2. alpha-D-Glucose 6-phosphate <=> D-Fructose 6-phosphate (R13199, EC 5.3.1.9). Catalysed by glucose-6-phosphate isomerase: pgi (A5CPEGH6_08490).
3. D-Fructose 6-phosphate => D-Fructose 1,6-bisphosphate. ATP + D-Fructose 6-phosphate <=> ADP + D-Fructose 1,6-bisphosphate (R00756, EC 2.7.1.11). Catalysed by 6-phosphofructokinase 1: pfkA (A5CPEGH6_16840); ATP-dependent phosphofructokinase / diphosphate-dependent phosphofructokinase: pfp (A5CPEGH6_20180).
4. D-Fructose 1,6-bisphosphate <=> Glycerone phosphate + D-Glyceraldehyde 3-phosphate (R01068, EC 4.1.2.13). Catalysed by fructose-bisphosphate aldolase, class II: A5CPEGH6_09530, fbaA (A5CPEGH6_11740).
5. Glycerone phosphate <=> D-Glyceraldehyde 3-phosphate. D-Glyceraldehyde 3-phosphate <=> Glycerone phosphate (R01015, EC 5.3.1.1). Catalysed by triosephosphate isomerase (TIM): tpiA (A5CPEGH6_14860).
6. D-Glyceraldehyde 3-phosphate <=> 3-Phospho-D-glyceroyl phosphate. D-Glyceraldehyde 3-phosphate + Orthophosphate + NAD+ <=> 3-Phospho-D-glyceroyl phosphate + NADH + H+ (R01061, EC 1.2.1.12). Catalysed by glyceraldehyde 3-phosphate dehydrogenase (phosphorylating): A5CPEGH6_07800.
7. 3-Phospho-D-glyceroyl phosphate <=> 3-Phospho-D-glycerate. ATP + 3-Phospho-D-glycerate <=> ADP + 3-Phospho-D-glyceroyl phosphate (R01512, EC 2.7.2.3). Catalysed by phosphoglycerate kinase: pgk (A5CPEGH6_11600).
8. 3-Phospho-D-glycerate <=> 2-Phospho-D-glycerate. 2-Phospho-D-glycerate <=> 3-Phospho-D-glycerate (R01518, EC 5.4.2.11, 5.4.2.12). Catalysed by 2,3-bisphosphoglycerate-dependent phosphoglycerate mutase: gpmA (A5CPEGH6_23590); 2,3-bisphosphoglycerate-independent phosphoglycerate mutase: gpmI (A5CPEGH6_20490).
9. 2-Phospho-D-glycerate <=> Phosphoenolpyruvate. 2-Phospho-D-glycerate <=> Phosphoenolpyruvate + H2O (R00658, EC 4.2.1.11). Catalysed by enolase 1/2/3: eno (A5CPEGH6_15710).
10. Phosphoenolpyruvate => Pyruvate. ATP + Pyruvate <=> ADP + Phosphoenolpyruvate (R00200, EC 2.7.1.40). Catalysed by pyruvate kinase: A5CPEGH6_05350.

## Further reactions
Oxaloacetate => Phosphoenolpyruvate. ATP + Oxaloacetate <=> ADP + Phosphoenolpyruvate + CO2 (R00341, EC 4.1.1.49). Catalysed by phosphoenolpyruvate carboxykinase (ATP): pckA (A5CPEGH6_13320).
Pyruvate <=> Acetyl-CoA. 2 Reduced ferredoxin + Acetyl-CoA + CO2 + 2 H+ <=> 2 Oxidized ferredoxin + Pyruvate + CoA (R01196, EC 1.2.7.1, 1.2.7.11). Catalysed by 2-oxoglutarate/2-oxoacid ferredoxin oxidoreductase subunit alpha: A5CPEGH6_04610, A5CPEGH6_23880; 2-oxoglutarate/2-oxoacid ferredoxin oxidoreductase subunit beta: A5CPEGH6_04620, A5CPEGH6_23870; pyruvate-ferredoxin/flavodoxin oxidoreductase: A5CPEGH6_05630.
Enzyme N6-(dihydrolipoyl)lysine <=> Enzyme N6-(lipoyl)lysine. Enzyme N6-(dihydrolipoyl)lysine + NAD+ <=> Enzyme N6-(lipoyl)lysine + NADH + H+ (R07618, EC 1.8.1.4). Catalysed by dihydrolipoyl dehydrogenase: lpdA2 (A5CPEGH6_24030).
alpha-D-Glucose <=> beta-D-Glucose (R01602, EC 5.1.3.3). Catalysed by aldose 1-epimerase: galM (A5CPEGH6_02930), A5CPEGH6_12850, A5CPEGH6_22030.
beta-D-Glucose => beta-D-Glucose 6-phosphate. ATP + beta-D-Glucose <=> ADP + beta-D-Glucose 6-phosphate (R01600, EC 2.7.1.2). Catalysed by glucokinase: A5CPEGH6_12810, A5CPEGH6_16550, A5CPEGH6_19330, glk.
alpha-D-Glucose 6-phosphate <=> beta-D-Glucose 6-phosphate (R02739, EC 5.3.1.9). Catalysed by glucose-6-phosphate isomerase: pgi.
alpha-D-Glucose 6-phosphate <=> beta-D-Fructose 6-phosphate (R02740, EC 5.3.1.9). Catalysed by glucose-6-phosphate isomerase: pgi.
D-Fructose 6-phosphate <=> D-Fructose 1,6-bisphosphate. Diphosphate + D-Fructose 6-phosphate <=> Orthophosphate + D-Fructose 1,6-bisphosphate (R00764, EC 2.7.1.90). Catalysed by ATP-dependent phosphofructokinase / diphosphate-dependent phosphofructokinase: pfp.
Pyruvate <=> Phosphoenolpyruvate. ATP + Pyruvate + Orthophosphate <=> AMP + Phosphoenolpyruvate + Diphosphate (R00206, EC 2.7.9.1). Catalysed by pyruvate, orthophosphate dikinase: A5CPEGH6_05810.
Acetaldehyde <=> Acetate. Acetaldehyde + NAD+ + H2O <=> Acetate + NADH + H+ (R00710, EC 1.2.1.3). Catalysed by aldehyde dehydrogenase (NAD+): A5CPEGH6_12440.
D-Glucose 1-phosphate => alpha-D-Glucose. D-Glucose 1-phosphate + H2O <=> alpha-D-Glucose + Orthophosphate (R00947, EC 3.1.3.10). Catalysed by glucose-1-phosphatase: A5CPEGH6_20220.
D-Glucose 1-phosphate <=> alpha-D-Glucose 6-phosphate (R00959, EC 5.4.2.2). Catalysed by phosphoglucomutase: A5CPEGH6_24140.

## Modules complete in this genome
Glycolysis, core module involving three-carbon compounds (M00002)
Glycolysis (Embden-Meyerhof pathway), glucose => pyruvate (M00001)
Pyruvate oxidation, pyruvate => acetyl-CoA (M00307)
